Cationic antimicrobial peptide (CAMP) resistance - Nocardioides coralli
KEGG pathway ncq01503
Organism: Nocardioides coralli (Prokaryotes > Bacteria > Actinomycetota > Nocardioides)
The steps and any description are KEGG's general ones. This genome's genes are matched to them by orthology.
Class: Human Diseases > Drug resistance: antimicrobial

Genes:
- K6T13_15095: N-acetylmuramoyl-L-alanine amidase [K01448; EC 3.5.1.28]
- K6T13_00085: peptidylprolyl isomerase [K03767; EC 5.2.1.8]
